Organism: Xenopus tropicalis
Source: TargetScanHuman 8.0
Method: default predictions from seed matches in 3' UTRs; a lower score predicts stronger repression; sites lie in this species' sequence aligned to the human 3' UTR, and genes are matched by the human symbol

Cumulative weighted context++ score -0.4 or lower (42):
- nr2f2 (nuclear receptor subfamily 2 group F member 2)
- TMEM189-UBE2V1
- hapln1 (hyaluronan and proteoglycan link protein 1)
- rgs17 (regulator of G-protein signaling 17)
- otx2 (orthodenticle homeobox 2)
- pds5b (PDS5 cohesin associated factor B)
- abhd17c (abhydrolase domain containing 17C)
- dll4 (delta-like 4)
- nr5a2 (nuclear receptor subfamily 5 group A member 2)
- sorl1 (sortilin-related receptor, L(DLR class) A repeats containing)
- suco (SUN domain containing ossification factor)
- rbbp6 (RB binding protein 6, ubiquitin ligase)
- peli2 (pellino E3 ubiquitin protein ligase family member 2)
- rapgef2 (Rap guanine nucleotide exchange factor 2)
- prkaa2 (protein kinase, AMP-activated, alpha 2 catalytic subunit)
- appbp2 (amyloid beta precursor protein (cytoplasmic tail) binding protein 2)
- caln1 (calneuron 1)
- sox11 (SRY-box 11)
- NAP1L5
- lin28b (lin-28 homolog B)
- tgfbr3 (transforming growth factor beta receptor III)
- man1a1 (mannosidase, alpha, class 1A, member 1)
- crebrf (CREB3 regulatory factor)
- plk2 (polo-like kinase 2)
- nrep (neuronal regeneration related protein)
- mmd (monocyte to macrophage differentiation-associated)
- cnn3 (calponin 3, acidic)
- peds1 (plasmanylethanolamine desaturase 1)
- szrd1 (SUZ RNA binding domain containing 1)
- spry2 (sprouty RTK signaling antagonist 2)
- hoxa10 (homeobox A10)
- tsc1 (TSC complex subunit 1)
- col21a1 (collagen, type XXI, alpha 1)
- ube2v1 (ubiquitin conjugating enzyme E2 variant 1)
- nova1 (neuro-oncological ventral antigen 1)
- nrbf2 (nuclear receptor binding factor 2)
- flrt3 (fibronectin leucine rich transmembrane protein 3)
- plppr1 (phospholipid phosphatase related 1)
- fbxw7 (F-box and WD repeat domain containing 7)
- rybp (RING1 and YY1 binding protein)
- UBE2NL
- bltp1 (bridge-like lipid transfer protein family member 1)

Score from -0.4 to -0.2 (73):
abl2, acta2, adgrl2, aff4, apba2, arx, b4galnt4, bmi1, btg1, camk2d, COMMD3-BMI1, cpeb3, csrp2, dnajc13, dtna, ell2, en2, eya4, fam184a, fgf14, fndc3a, foxp2, gab1, gnb4, grik3,
hoxa5, hoxc6, isl1, kcna4, kmt2c, lbh, lhx8, lpin1, map1b, mier3, mtss2, NAP1L2, ndufs4, nfia, ngly1, nol4, nrxn1, nyap2, osbpl10, pde3b, phf13, plag1, ppme1, ppp4r2, rc3h1,
rreb1, runx1, satb2, sema6a, sgms1, skor1, slc25a25, slc35f4, slco5a1, slitrk1, stat1, stk39, tead1, tnpo1, ube2w, unc13c, wnk1, wwc2, zbtb34, zeb1, zhx1, znf385d, znf462

Score weaker than -0.2, or not scored (128):
- alg8 (ALG8, alpha-1,3-glucosyltransferase)
- amd1 (adenosylmethionine decarboxylase 1)
- ank2 (ankyrin 2, neuronal)
- antxr2 (ANTXR cell adhesion molecule 2)
- arfgef1 (ARF guanine nucleotide exchange factor 1)
- arid2 (AT-rich interaction domain 2)
- atrx (ATRX chromatin remodeler)
- baz2b (bromodomain adjacent to zinc finger domain 2B)
- bmpr2 (bone morphogenetic protein receptor type II)
- cald1 (caldesmon 1)
- cblb (Cbl proto-oncogene B, E3 ubiquitin protein ligase)
- ccnj (cyclin J)
- ccnyl1 (cyclin Y like 1)
- cdh11 (cadherin 11)
- cdk8 (cyclin-dependent kinase 8)
- cdyl (chromodomain Y like)
- celf2 (CUGBP, Elav-like family member 2)
- chd7 (chromodomain helicase DNA binding protein 7)
- cpeb4 (cytoplasmic polyadenylation element binding protein 4)
- dipk1a (divergent protein kinase domain 1A)
- dyrk1a (dual specificity tyrosine-(Y)-phosphorylation regulated kinase 1A)
- ebf3 (EBF transcription factor 3)
- efnb2 (ephrin B2)
- ehf (ETS homologous factor)
- enah (ENAH, actin regulator)
- epc1 (enhancer of polycomb homolog 1)
- erg (v-ets avian erythroblastosis virus E26 oncogene homolog)
- fam98a (family with sequence similarity 98 member A)
- fbxo33 (F-box protein 33)
- fryl (FRY like transcription coactivator)
- gata3 (GATA binding protein 3)
- hipk3 (homeodomain interacting protein kinase 3)
- hivep2 (human immunodeficiency virus type I enhancer binding protein 2)
- ino80d (INO80 complex subunit D)
- iqsec1 (IQ motif and Sec7 domain 1)
- irs1 (insulin receptor substrate 1)
- jazf1 (JAZF zinc finger 1)
- jmjd1c (jumonji domain containing 1C)
- jph1 (junctophilin 1)
- klf12 (KLF transcription factor 12)
- klhl29 (kelch like family member 29)
- kmt5b (lysine methyltransferase 5B)
- magi2 (membrane associated guanylate kinase, WW and PDZ domain containing 2)
- man2a1 (mannosidase, alpha, class 2A, member 1)
- marcks (myristoylated alanine-rich protein kinase C substrate)
- med14 (mediator complex subunit 14)
- mef2c (MADS box transcription enhancer factor 2, polypeptide C (myocyte enhancer factor 2C))
- meis2 (Meis homeobox 2)
- mmgt1 (membrane magnesium transporter 1)
- mn1 (meningioma (disrupted in balanced translocation) 1)
- mosmo (modulator of smoothened)
- msi2 (musashi RNA binding protein 2)
- NAP1L6
- nexmif (neurite extension and migration facto)
- nfib (nuclear factor I B)
- nlk (nemo-like kinase)
- nrcam (neuronal cell adhesion molecule)
- nrp2 (neuropilin 2)
- nup153 (nucleoporin 153kDa)
- nup43 (nucleoporin 43kDa)
- nup62 (nucleoporin 62kDa)
- onecut2 (one cut homeobox 2)
- palm2akap2 (PALM2 and AKAP2 fusion)
- pals2 (protprotein associated with LIN7 2, MAGUK p55 family memberein associated with LIN7 2, MAGUK family member)
- pan3 (poly(A) specific ribonuclease subunit PAN3)
- pappa (pappalysin 1)
- pcdh9 (protocadherin 9)
- pde7b (phosphodiesterase 7B)
- pde8b (phosphodiesterase 8B)
- pdpk1 (3-phosphoinositide dependent protein kinase 1)
- plcb4 (phospholipase C beta 4)
- ppfia2 (protein tyrosine phosphatase, receptor type, f polypeptide (PTPRF), interacting protein (liprin), alpha 2)
- ppm1e (protein phosphatase, Mg2+/Mn2+ dependent 1E)
- ppm1h (protein phosphatase, Mg2+/Mn2+ dependent 1H)
- ppp1cc (protein phosphatase 1, catalytic subunit, gamma isozyme)
- ppp3r1 (protein phosphatase 3 regulatory subunit B, alpha)
- PPP3R2
- ppp6r3 (protein phosphatase 6 regulatory subunit 3)
- prkg1 (protein kinase cGMP-dependent 1)
- qki (QKI, KH domain containing, RNA binding)
- rab14 (RAB14, member RAS oncogene family)
- rap2b (RAP2B, member of RAS oncogene family)
- reln (reelin)
- rnf111 (ring finger protein 111)
- rnf150 (ring finger protein 150)
- rnf38 (ring finger protein 38)
- ror1 (receptor tyrosine kinase-like orphan receptor 1)
- RP11-192H23.4
- rsbn1l (round spermatid basic protein 1 like)
- rsf1 (remodeling and spacing factor 1)
- runx1t1 (RUNX1 translocation partner 1)
- samd4a (sterile alpha motif domain containing 4A)
- scn1a (sodium channel, voltage gated, type I alpha subunit)
- sec24a (SEC24 homolog A, COPII coat complex component)
- sec31b (SEC31 homolog B, COPII coat complex component)
- septin11 (septin 11)
- serp1 (stress-associated endoplasmic reticulum protein 1)
- snap25 (synaptosome associated protein 25kDa)
- snap91 (synaptosome associated protein 91kDa)
- socs6 (suppressor of cytokine signaling 6)
- stmn2 (stathmin 2)
- syt1 (synaptotagmin 1)
- tardbp (TAR DNA binding protein)
- tfap2b (transcription factor AP-2 beta)
- tm2d3 (TM2 domain containing 3)
- top1 (DNA topoisomerase I gene 1)
- tox (thymocyte selection associated high mobility group box)
- trim71 (tripartite motif containing 71, E3 ubiquitin protein ligase)
- tsc22d2 (TSC22 domain family member 2)
- ube2n (ubiquitin conjugating enzyme E2 N)
- ubr5 (ubiquitin protein ligase E3 component n-recognin 5)
- ugcg (UDP-glucose ceramide glucosyltransferase)
- unkl (unkempt family like zinc finger)
- upf1 (UPF1 regulator of nonsense transcripts homolog)
- usp42 (ubiquitin specific peptidase 42)
- vcan (versican)
- vegfc (vascular endothelial growth factor C)
- wsb1 (WD repeat and SOCS box containing 1)
- xpo1 (exportin 1)
- ywhab (tyrosine 3-monooxygenase/tryptophan 5-monooxygenase activation protein beta)
- zbtb10 (zinc finger and BTB domain containing 10)
- zbtb20 (zinc finger and BTB domain containing 20)
- zfand3 (zinc finger AN1-type containing 3)
- zfhx3 (zinc finger homeobox 3)
- zfhx4 (zinc finger homeobox 4)
- znf516 (zinc finger protein 516)
- znf827 (zinc finger protein 827)
- zzz3 (zinc finger, ZZ-type containing 3)

microRNA family: miR-27 (seed UCACAGU)
Members: xtr-miR-27a UUCACAGUGGCUAAGUUCCGC; xtr-miR-27b UUCACAGUGGCUAAGUUCUGC; xtr-miR-27c UUCACAGUGGCUAAGUUCCAC
